Organism: Arabidopsis thaliana
Source: MapMan bin assignment (MapMan store resource 532)

Poly(A) polymerase activity (7):
- AT5G10350 (RNA-binding (RRM/RBD/RNP motifs) family protein)
- AT5G65260 (RNA-binding (RRM/RBD/RNP motifs) family protein)
- nPAP (nuclear poly(a) polymerase)
- PABN1 (polyadenylate-binding protein 1)
- PAPS1 (poly(A) polymerase 1)
- PAPS2 (poly(A) polymerase 2)
- PAPS3 (poly(A) polymerase 3)

Cleavage and Specificity Factor (CPSF) complex (13):
AT1G27570 AT1G27595 AT1G73820 AT4G17410 AT5G47430 CPSF100 CPSF160 CPSF30 CPSF73-I CPSF73-II ESP4 FIP1[V] FY

Cleavage Stimulatory Factor (CstF) complex (4):
- CSTF64 (cleavage stimulating factor 64)
- AT5G60940 (Transducin/WD40 repeat-like superfamily protein)
- ESP1 (hydroxyproline-rich glycoprotein family protein)
- CSTF77 (Tetratricopeptide repeat (TPR)-like superfamily protein)

Cleavage Factor I (CF-Im) complex (4):
AT1G13190, AT5G55670, CFIM-25, AT4G25550

Cleavage Factor II (CF-IIm) complex (6):
- AT5G43620 (Pre-mRNA cleavage complex II)
- CLPS5 (CLP1-similar protein 5)
- CLPS3 (CLP-similar protein 3)
- PCFS4 (PCF11P-similar protein 4)
- AT1G66500 (Pre-mRNA cleavage complex II)
- AT2G36480 (pre-mRNA cleavage complex 2 Pcf11-like protein)

MapMan bin: RNA processing > RNA modification > mRNA polyadenylation
Identifier: 16.2.2
Parent bin: RNA processing > RNA modification
Child terms with annotated genes: RNA processing > RNA modification > mRNA polyadenylation > poly(A) RNA polymerase activity (7); RNA processing > RNA modification > mRNA polyadenylation > Cleavage and Polyadenylation Specificity Factor (CPSF) complex (13); RNA processing > RNA modification > mRNA polyadenylation > Cleavage Stimulatory Factor (CstF) complex (4); RNA processing > RNA modification > mRNA polyadenylation > Cleavage Factor I (CF-Im) complex (4); RNA processing > RNA modification > mRNA polyadenylation > Cleavage Factor II (CF-IIm) complex (6)
